A KEGG organism pathway
Organism: Actinotignum timonense (Prokaryotes > Bacteria > Actinomycetota > Actinotignum)
Derived from the reference map by orthology, which does not show that the pathway is active here.

[Reaction sequence 1]
(1) D-Fructose 6-phosphate + D-Glyceraldehyde 3-phosphate <=> D-Erythrose 4-phosphate + D-Xylulose 5-phosphate (R01067, EC 2.2.1.1). Catalysed by transketolase: tkt (CYJ17_0006965).
(2) D-Erythrose 4-phosphate + D-Fructose 6-phosphate <=> Sedoheptulose 7-phosphate + D-Glyceraldehyde 3-phosphate. Sedoheptulose 7-phosphate + D-Glyceraldehyde 3-phosphate <=> D-Erythrose 4-phosphate + D-Fructose 6-phosphate (R08575, EC 2.2.1.2). Catalysed by transaldolase: tal (CYJ17_0004490).
(3) Sedoheptulose 7-phosphate + D-Glyceraldehyde 3-phosphate <=> D-Ribose 5-phosphate + D-Xylulose 5-phosphate (R01641, EC 2.2.1.1). Catalysed by transketolase: tkt.
(4) D-Xylulose 5-phosphate <=> D-Ribulose 5-phosphate. D-Ribulose 5-phosphate <=> D-Xylulose 5-phosphate (R01529, EC 5.1.3.1). Catalysed by ribulose-phosphate 3-epimerase: rpe (CYJ17_0006705).
(5) D-Ribulose 5-phosphate <=> D-Ribose 5-phosphate. D-Ribose 5-phosphate <=> D-Ribulose 5-phosphate (R01056, EC 5.3.1.6). Catalysed by ribose 5-phosphate isomerase B: CYJ17_0001095, CYJ17_0005165.

[Reaction sequence 2 (genes listed for only part of it)]
(1) beta-D-Glucose 6-phosphate => D-Glucono-1,5-lactone 6-phosphate. beta-D-Glucose 6-phosphate + NADP+ <=> D-Glucono-1,5-lactone 6-phosphate + NADPH + H+ (R02736, EC 1.1.1.363, 1.1.1.49). Catalysed by glucose-6-phosphate 1-dehydrogenase: zwf (CYJ17_0006970). Alternatively: beta-D-Glucose 6-phosphate + NAD+ <=> D-Glucono-1,5-lactone 6-phosphate + NADH + H+ (R10907, EC 1.1.1.363). Catalysed by glucose-6-phosphate 1-dehydrogenase: zwf.
(2) D-Glucono-1,5-lactone 6-phosphate => 6-Phospho-D-gluconate. Reaction R02035. No gene is listed for this step.
(3) 6-Phospho-D-gluconate => D-Ribulose 5-phosphate. 6-Phospho-D-gluconate + NADP+ <=> D-Ribulose 5-phosphate + CO2 + NADPH + H+ (R01528, EC 1.1.1.44). Catalysed by 6-phosphogluconate dehydrogenase: gndA (CYJ17_0002920). Alternatively: 6-Phospho-D-gluconate + NAD+ <=> D-Ribulose 5-phosphate + CO2 + NADH + H+ (R10221, EC 1.1.1.343). Catalysed by 6-phosphogluconate dehydrogenase: gndA.
(4) D-Ribulose 5-phosphate <=> D-Xylulose 5-phosphate. Reaction R01529 (rpe), as in step 4 of reaction sequence 1.
(5) From the product of step 3: D-Ribulose 5-phosphate <=> D-Ribose 5-phosphate. Reaction R01056 (CYJ17_0001095, CYJ17_0005165), as in step 5 of reaction sequence 1.
(6) D-Ribose 5-phosphate + D-Xylulose 5-phosphate <=> Sedoheptulose 7-phosphate + D-Glyceraldehyde 3-phosphate. Reaction R01641 (tkt), as in step 3 of reaction sequence 1.
(7) Sedoheptulose 7-phosphate + D-Glyceraldehyde 3-phosphate <=> D-Erythrose 4-phosphate + D-Fructose 6-phosphate. Reaction R08575 (tal), as in step 2 of reaction sequence 1.
(8) D-Erythrose 4-phosphate + D-Xylulose 5-phosphate <=> D-Fructose 6-phosphate + D-Glyceraldehyde 3-phosphate. Reaction R01067 (tkt), as in step 1 of reaction sequence 1.
(9) D-Fructose 6-phosphate <=> alpha-D-Glucose 6-phosphate. alpha-D-Glucose 6-phosphate <=> D-Fructose 6-phosphate (R13199, EC 5.3.1.9). Catalysed by glucose-6-phosphate isomerase: pgi (CYJ17_0008205).
(10) alpha-D-Glucose 6-phosphate <=> beta-D-Glucose 6-phosphate (R02739, EC 5.3.1.9). Catalysed by glucose-6-phosphate isomerase: pgi.

[Reaction sequence 3 (genes listed for only part of it)]
(1) D-Ribulose 5-phosphate + Formaldehyde <=> D-arabino-Hex-3-ulose 6-phosphate. Reaction R05338. No gene is listed for this step.
(2) D-arabino-Hex-3-ulose 6-phosphate <=> D-Fructose 6-phosphate. Reaction R05339. No gene is listed for this step.
(3) D-Fructose 6-phosphate => D-Fructose 1,6-bisphosphate. ATP + D-Fructose 6-phosphate <=> ADP + D-Fructose 1,6-bisphosphate (R00756, EC 2.7.1.11). Catalysed by ATP-dependent phosphofructokinase / diphosphate-dependent phosphofructokinase: CYJ17_0002420.
(4) D-Fructose 1,6-bisphosphate <=> D-Glyceraldehyde 3-phosphate. D-Fructose 1,6-bisphosphate <=> Glycerone phosphate + D-Glyceraldehyde 3-phosphate (R01068, EC 4.1.2.13). Catalysed by fructose-bisphosphate aldolase, class II: fbaA (CYJ17_0001525).

[Further reactions]
* 2-Dehydro-3-deoxy-6-phospho-D-gluconate <=> D-Glyceraldehyde 3-phosphate + Pyruvate (R05605, EC 4.1.2.14). Catalysed by 2-dehydro-3-deoxyphosphogluconate aldolase / (4S)-4-hydroxy-2-oxoglutarate aldolase: eda (CYJ17_0006905).
* D-Ribose 5-phosphate <=> 5-Phospho-alpha-D-ribose 1-diphosphate. ATP + D-Ribose 5-phosphate <=> AMP + 5-Phospho-alpha-D-ribose 1-diphosphate (R01049, EC 2.7.6.1). Catalysed by ribose-phosphate pyrophosphokinase: CYJ17_0009460.
* 2-Dehydro-3-deoxy-D-gluconate => 2-Dehydro-3-deoxy-6-phospho-D-gluconate. ATP + 2-Dehydro-3-deoxy-D-gluconate <=> ADP + 2-Dehydro-3-deoxy-6-phospho-D-gluconate (R01541, EC 2.7.1.45). Catalysed by 2-dehydro-3-deoxygluconokinase: CYJ17_0001420, CYJ17_0002890, CYJ17_0006900.
* D-Fructose 6-phosphate <=> D-Fructose 1,6-bisphosphate. Diphosphate + D-Fructose 6-phosphate <=> Orthophosphate + D-Fructose 1,6-bisphosphate (R00764, EC 2.7.1.90). Catalysed by diphosphate-dependent phosphofructokinase: CYJ17_0007670; ATP-dependent phosphofructokinase / diphosphate-dependent phosphofructokinase: CYJ17_0002420.
* alpha-D-Glucose 6-phosphate <=> beta-D-Fructose 6-phosphate (R02740, EC 5.3.1.9). Catalysed by glucose-6-phosphate isomerase: pgi.
* D-Ribose <=> D-Ribose 5-phosphate. ATP + D-Ribose <=> ADP + D-Ribose 5-phosphate (R01051, EC 2.7.1.15). Catalysed by ribokinase: CYJ17_0000025, CYJ17_0002320, rbsK (CYJ17_0006840).
* alpha-D-Ribose 1-phosphate <=> D-Ribose 5-phosphate (R01057, EC 5.4.2.2). Catalysed by phosphoglucomutase: pgm (CYJ17_0002940).
* 2-Deoxy-D-ribose 5-phosphate <=> D-Glyceraldehyde 3-phosphate. 2-Deoxy-D-ribose 5-phosphate <=> D-Glyceraldehyde 3-phosphate + Acetaldehyde (R01066, EC 4.1.2.4). Catalysed by deoxyribose-phosphate aldolase: deoC (CYJ17_0002325), deoC (CYJ17_0004445), deoC (CYJ17_0006855).
* Deoxyribose <=> 2-Deoxy-D-ribose 5-phosphate. 2-Deoxy-D-ribose 5-phosphate + ADP <=> Deoxyribose + ATP (R02750, EC 2.7.1.15, 2.7.1.229). Catalysed by ribokinase: CYJ17_0000025, CYJ17_0002320, rbsK.

The pathway described above: Pentose phosphate pathway - Actinotignum timonense
KEGG pathway atim00030
Class: Metabolism > Carbohydrate metabolism

[Modules complete in this genome]
* Glucuronate degradation, glucuronate => pyruvate + glyceraldehyde-3P (M00061)
* PRPP biosynthesis, ribose-5P => PRPP (M00005)
* Pentose phosphate pathway, non-oxidative phase, fructose-6P => ribose-5P (M00007)
